MapMan bin: RNA processing > organelle machinery > RNA modification > C-to-U RNA editing > PPR-type RNA editing factor activities
Species: Quercus lobata
Database: MapMan bin assignment (PLAZA 5.0)
Identifier: 16.11.3.3.4
Parent bin: RNA processing > organelle machinery > RNA modification > C-to-U RNA editing
Child terms with annotated genes: RNA processing > organelle machinery > RNA modification > C-to-U RNA editing > PPR-type RNA editing factor activities > RNA editing factor (SLO1) (1); RNA processing > organelle machinery > RNA modification > C-to-U RNA editing > PPR-type RNA editing factor activities > RNA editing factor (MEF12) (1); RNA processing > organelle machinery > RNA modification > C-to-U RNA editing > PPR-type RNA editing factor activities > RNA editing factor (MEF13) (2); RNA processing > organelle machinery > RNA modification > C-to-U RNA editing > PPR-type RNA editing factor activities > RNA editing factor (MEF14) (1); RNA processing > organelle machinery > RNA modification > C-to-U RNA editing > PPR-type RNA editing factor activities > RNA editing factor (MEF18) (1); RNA processing > organelle machinery > RNA modification > C-to-U RNA editing > PPR-type RNA editing factor activities > RNA editing factor (MEF20) (2); RNA processing > organelle machinery > RNA modification > C-to-U RNA editing > PPR-type RNA editing factor activities > RNA editing factor (MEF21) (1); RNA processing > organelle machinery > RNA modification > C-to-U RNA editing > PPR-type RNA editing factor activities > RNA editing factor (MEF22) (1); RNA processing > organelle machinery > RNA modification > C-to-U RNA editing > PPR-type RNA editing factor activities > RNA editing factor (DYW2) (6); RNA processing > organelle machinery > RNA modification > C-to-U RNA editing > PPR-type RNA editing factor activities > RNA editing factor (AHG11) (1); RNA processing > organelle machinery > RNA modification > C-to-U RNA editing > PPR-type RNA editing factor activities > RNA editing factor (POCO) (5); RNA processing > organelle machinery > RNA modification > C-to-U RNA editing > PPR-type RNA editing factor activities > RNA editing factor (MEF37) (10); RNA processing > organelle machinery > RNA modification > C-to-U RNA editing > PPR-type RNA editing factor activities > RNA editing factor (MEF29) (1); RNA processing > organelle machinery > RNA modification > C-to-U RNA editing > PPR-type RNA editing factor activities > RNA editing factor (REME1) (1); RNA processing > organelle machinery > RNA modification > C-to-U RNA editing > PPR-type RNA editing factor activities > RNA editing factor (REME2/PGL1) (1); RNA processing > organelle machinery > RNA modification > C-to-U RNA editing > PPR-type RNA editing factor activities > RNA editing factor (MEF35) (3); RNA processing > organelle machinery > RNA modification > C-to-U RNA editing > PPR-type RNA editing factor activities > RNA editing factor (OTP72) (1); RNA processing > organelle machinery > RNA modification > C-to-U RNA editing > PPR-type RNA editing factor activities > RNA editing factor (OTP71) (2); RNA processing > organelle machinery > RNA modification > C-to-U RNA editing > PPR-type RNA editing factor activities > RNA editing factor (OTP87) (1); RNA processing > organelle machinery > RNA modification > C-to-U RNA editing > PPR-type RNA editing factor activities > RNA editing factor (MEF1) (1); RNA processing > organelle machinery > RNA modification > C-to-U RNA editing > PPR-type RNA editing factor activities > RNA editing factor (MEF25) (3); RNA processing > organelle machinery > RNA modification > C-to-U RNA editing > PPR-type RNA editing factor activities > RNA editing factor (SLG1) (1); RNA processing > organelle machinery > RNA modification > C-to-U RNA editing > PPR-type RNA editing factor activities > RNA editing factor (DYW7) (1); RNA processing > organelle machinery > RNA modification > C-to-U RNA editing > PPR-type RNA editing factor activities > RNA editing factor (CREF3) (1); RNA processing > organelle machinery > RNA modification > C-to-U RNA editing > PPR-type RNA editing factor activities > RNA editing factor (CREF7) (1); RNA processing > organelle machinery > RNA modification > C-to-U RNA editing > PPR-type RNA editing factor activities > RNA editing factor (DEK36) (3); RNA processing > organelle machinery > RNA modification > C-to-U RNA editing > PPR-type RNA editing factor activities > RNA editing factor (GRS1/EMP9) (1); RNA processing > organelle machinery > RNA modification > C-to-U RNA editing > PPR-type RNA editing factor activities > RNA editing factor (SEL1/PDM1) (1); RNA processing > organelle machinery > RNA modification > C-to-U RNA editing > PPR-type RNA editing factor activities > RNA editing factor (YS1) (1); RNA processing > organelle machinery > RNA modification > C-to-U RNA editing > PPR-type RNA editing factor activities > RNA editing factor (CLB19) (1); RNA processing > organelle machinery > RNA modification > C-to-U RNA editing > PPR-type RNA editing factor activities > RNA editing factor (ECB2/VAC1) (1); RNA processing > organelle machinery > RNA modification > C-to-U RNA editing > PPR-type RNA editing factor activities > RNA editing factor (AEF1) (1); RNA processing > organelle machinery > RNA modification > C-to-U RNA editing > PPR-type RNA editing factor activities > RNA editing factor (CRR21) (1); RNA processing > organelle machinery > RNA modification > C-to-U RNA editing > PPR-type RNA editing factor activities > RNA editing factor (CRR22) (1); RNA processing > organelle machinery > RNA modification > C-to-U RNA editing > PPR-type RNA editing factor activities > RNA editing factor (CRR28) (1); RNA processing > organelle machinery > RNA modification > C-to-U RNA editing > PPR-type RNA editing factor activities > RNA editing factor (ELI1) (1); RNA processing > organelle machinery > RNA modification > C-to-U RNA editing > PPR-type RNA editing factor activities > RNA editing factor (OTP81) (2); RNA processing > organelle machinery > RNA modification > C-to-U RNA editing > PPR-type RNA editing factor activities > RNA editing factor (OTP84) (1); RNA processing > organelle machinery > RNA modification > C-to-U RNA editing > PPR-type RNA editing factor activities > RNA editing factor (MEF7) (1); RNA processing > organelle machinery > RNA modification > C-to-U RNA editing > PPR-type RNA editing factor activities > RNA editing factor (OTP85) (1); RNA processing > organelle machinery > RNA modification > C-to-U RNA editing > PPR-type RNA editing factor activities > RNA editing factor (OTP86) (1); RNA processing > organelle machinery > RNA modification > C-to-U RNA editing > PPR-type RNA editing factor activities > RNA editing factor (OTP82) (1); RNA processing > organelle machinery > RNA modification > C-to-U RNA editing > PPR-type RNA editing factor activities > RNA editing factor (LPA66) (1); RNA processing > organelle machinery > RNA modification > C-to-U RNA editing > PPR-type RNA editing factor activities > RNA editing factor (RARE1) (1); RNA processing > organelle machinery > RNA modification > C-to-U RNA editing > PPR-type RNA editing factor activities > RNA editing factor (ECD1) (1); RNA processing > organelle machinery > RNA modification > C-to-U RNA editing > PPR-type RNA editing factor activities > RNA editing factor (CRR4) (1); RNA processing > organelle machinery > RNA modification > C-to-U RNA editing > PPR-type RNA editing factor activities > RNA editing factor (OTP90) (1); RNA processing > organelle machinery > RNA modification > C-to-U RNA editing > PPR-type RNA editing factor activities > RNA editing factor (PPME) (2); RNA processing > organelle machinery > RNA modification > C-to-U RNA editing > PPR-type RNA editing factor activities > RNA editing factor (DOT4) (1); RNA processing > organelle machinery > RNA modification > C-to-U RNA editing > PPR-type RNA editing factor activities > RNA editing factor (MEF8-group) (3); RNA processing > organelle machinery > RNA modification > C-to-U RNA editing > PPR-type RNA editing factor activities > RNA editing factor (PDM2) (1); RNA processing > organelle machinery > RNA modification > C-to-U RNA editing > PPR-type RNA editing factor activities > RNA editing factor (CWM1) (1); RNA processing > organelle machinery > RNA modification > C-to-U RNA editing > PPR-type RNA editing factor activities > RNA editing factor (CRR2) (1); RNA processing > organelle machinery > RNA modification > C-to-U RNA editing > PPR-type RNA editing factor activities > RNA editing factor (COD1) (1); RNA processing > organelle machinery > RNA modification > C-to-U RNA editing > PPR-type RNA editing factor activities > RNA editing factor (PGN) (3); RNA processing > organelle machinery > RNA modification > C-to-U RNA editing > PPR-type RNA editing factor activities > RNA editing factor (MEF9) (1); RNA processing > organelle machinery > RNA modification > C-to-U RNA editing > PPR-type RNA editing factor activities > RNA editing factor (MEF10) (1); RNA processing > organelle machinery > RNA modification > C-to-U RNA editing > PPR-type RNA editing factor activities > RNA editing factor (MEF11) (1)

RNA processing > organelle machinery > RNA modification > C-to-U RNA editing > PPR-type RNA editing factor activities > RNA editing factor (SLO1) (1):
- QL01p005134

RNA processing > organelle machinery > RNA modification > C-to-U RNA editing > PPR-type RNA editing factor activities > RNA editing factor (MEF12) (1):
QL02p053805

RNA processing > organelle machinery > RNA modification > C-to-U RNA editing > PPR-type RNA editing factor activities > RNA editing factor (MEF13) (2):
- LOC115994669 (Tetratricopeptide repeat (TPR)-like superfamily protein)
- LOC115993002 (Pentatricopeptide repeat (PPR) superfamily protein)

RNA processing > organelle machinery > RNA modification > C-to-U RNA editing > PPR-type RNA editing factor activities > RNA editing factor (MEF14) (1):
LOC115976368

RNA processing > organelle machinery > RNA modification > C-to-U RNA editing > PPR-type RNA editing factor activities > RNA editing factor (MEF18) (1):
MEF18

RNA processing > organelle machinery > RNA modification > C-to-U RNA editing > PPR-type RNA editing factor activities > RNA editing factor (MEF20) (2):
LOC115980067, LOC115980083

RNA processing > organelle machinery > RNA modification > C-to-U RNA editing > PPR-type RNA editing factor activities > RNA editing factor (MEF21) (1):
LOC115970712

RNA processing > organelle machinery > RNA modification > C-to-U RNA editing > PPR-type RNA editing factor activities > RNA editing factor (MEF22) (1):
- MEF22 (mitochondrial editing factor 22)

RNA processing > organelle machinery > RNA modification > C-to-U RNA editing > PPR-type RNA editing factor activities > RNA editing factor (DYW2) (6):
- LOC115950619 (pentatricopeptide repeat-containing protein At4g32450, mitochondrial-like)
- LOC115953555 (pentatricopeptide repeat-containing protein At2g15690, mitochondrial-like)
- LOC115963688 (pentatricopeptide repeat-containing protein At4g32450, mitochondrial-like)
- LOC115968563 (pentatricopeptide repeat-containing protein At2g15690, mitochondrial-like)
- LOC115974991 (pentatricopeptide repeat-containing protein At4g32450, mitochondrial-like)
- LOC115976139 (pentatricopeptide repeat-containing protein At2g15690, mitochondrial-like)

RNA processing > organelle machinery > RNA modification > C-to-U RNA editing > PPR-type RNA editing factor activities > RNA editing factor (AHG11) (1):
- AHG11 (Pentatricopeptide repeat (PPR-like) superfamily protein)

RNA processing > organelle machinery > RNA modification > C-to-U RNA editing > PPR-type RNA editing factor activities > RNA editing factor (POCO) (5):
- QL11p045917
- QL04p021469
- QL07p011040
- QL11p045923
- LOC115987214 (pentatricopeptide repeat-containing protein At1g80270, mitochondrial-like)

RNA processing > organelle machinery > RNA modification > C-to-U RNA editing > PPR-type RNA editing factor activities > RNA editing factor (MEF37) (10):
QL03p046072, LOC115995313, LOC115973155, LOC115981765, LOC115970806, LOC115955537, LOC115954489, QL06p046590, LOC115952228, LOC115982910

RNA processing > organelle machinery > RNA modification > C-to-U RNA editing > PPR-type RNA editing factor activities > RNA editing factor (MEF29) (1):
- MEF29 (Pentatricopeptide repeat (PPR) superfamily protein)

RNA processing > organelle machinery > RNA modification > C-to-U RNA editing > PPR-type RNA editing factor activities > RNA editing factor (REME1) (1):
REME1

RNA processing > organelle machinery > RNA modification > C-to-U RNA editing > PPR-type RNA editing factor activities > RNA editing factor (REME2/PGL1) (1):
LOC115949600

RNA processing > organelle machinery > RNA modification > C-to-U RNA editing > PPR-type RNA editing factor activities > RNA editing factor (MEF35) (3):
LOC115953631 LOC115974490 QL05p016496

RNA processing > organelle machinery > RNA modification > C-to-U RNA editing > PPR-type RNA editing factor activities > RNA editing factor (OTP72) (1):
LOC115968557

RNA processing > organelle machinery > RNA modification > C-to-U RNA editing > PPR-type RNA editing factor activities > RNA editing factor (OTP71) (2):
QL08p034017 QL10p008020

RNA processing > organelle machinery > RNA modification > C-to-U RNA editing > PPR-type RNA editing factor activities > RNA editing factor (OTP87) (1):
OTP87

RNA processing > organelle machinery > RNA modification > C-to-U RNA editing > PPR-type RNA editing factor activities > RNA editing factor (MEF1) (1):
- MEF1 (mitochondrial RNAediting factor 1)

RNA processing > organelle machinery > RNA modification > C-to-U RNA editing > PPR-type RNA editing factor activities > RNA editing factor (MEF25) (3):
QL09p052079, QL09p051916, QL09p052952

RNA processing > organelle machinery > RNA modification > C-to-U RNA editing > PPR-type RNA editing factor activities > RNA editing factor (SLG1) (1):
- SLG1 (Tetratricopeptide repeat (TPR)-like superfamily protein)

RNA processing > organelle machinery > RNA modification > C-to-U RNA editing > PPR-type RNA editing factor activities > RNA editing factor (DYW7) (1):
- QL02p010234

RNA processing > organelle machinery > RNA modification > C-to-U RNA editing > PPR-type RNA editing factor activities > RNA editing factor (CREF3) (1):
LOC115976004

RNA processing > organelle machinery > RNA modification > C-to-U RNA editing > PPR-type RNA editing factor activities > RNA editing factor (CREF7) (1):
- QL06p046590

RNA processing > organelle machinery > RNA modification > C-to-U RNA editing > PPR-type RNA editing factor activities > RNA editing factor (DEK36) (3):
- QL05p064661
- QL05p064694
- QL07p046901

RNA processing > organelle machinery > RNA modification > C-to-U RNA editing > PPR-type RNA editing factor activities > RNA editing factor (GRS1/EMP9) (1):
- QL02p088201

RNA processing > organelle machinery > RNA modification > C-to-U RNA editing > PPR-type RNA editing factor activities > RNA editing factor (SEL1/PDM1) (1):
- LOC115972604 (Pentatricopeptide repeat (PPR) superfamily protein)

RNA processing > organelle machinery > RNA modification > C-to-U RNA editing > PPR-type RNA editing factor activities > RNA editing factor (YS1) (1):
LOC115994464

RNA processing > organelle machinery > RNA modification > C-to-U RNA editing > PPR-type RNA editing factor activities > RNA editing factor (CLB19) (1):
- PDE247 (Tetratricopeptide repeat (TPR)-like superfamily protein)

RNA processing > organelle machinery > RNA modification > C-to-U RNA editing > PPR-type RNA editing factor activities > RNA editing factor (ECB2/VAC1) (1):
- ECB2 (Tetratricopeptide repeat (TPR)-like superfamily protein)

RNA processing > organelle machinery > RNA modification > C-to-U RNA editing > PPR-type RNA editing factor activities > RNA editing factor (AEF1) (1):
LOC115986633

RNA processing > organelle machinery > RNA modification > C-to-U RNA editing > PPR-type RNA editing factor activities > RNA editing factor (CRR21) (1):
- QL02p086560

RNA processing > organelle machinery > RNA modification > C-to-U RNA editing > PPR-type RNA editing factor activities > RNA editing factor (CRR22) (1):
CRR22

RNA processing > organelle machinery > RNA modification > C-to-U RNA editing > PPR-type RNA editing factor activities > RNA editing factor (CRR28) (1):
- QL03p066360

RNA processing > organelle machinery > RNA modification > C-to-U RNA editing > PPR-type RNA editing factor activities > RNA editing factor (ELI1) (1):
LOC115983491

RNA processing > organelle machinery > RNA modification > C-to-U RNA editing > PPR-type RNA editing factor activities > RNA editing factor (OTP81) (2):
- QL05p030235
- QL05p040361

RNA processing > organelle machinery > RNA modification > C-to-U RNA editing > PPR-type RNA editing factor activities > RNA editing factor (OTP84) (1):
OTP84

RNA processing > organelle machinery > RNA modification > C-to-U RNA editing > PPR-type RNA editing factor activities > RNA editing factor (MEF7) (1):
QL08p027974

RNA processing > organelle machinery > RNA modification > C-to-U RNA editing > PPR-type RNA editing factor activities > RNA editing factor (OTP85) (1):
- OTP85 (Pentatricopeptide repeat (PPR) superfamily protein)

RNA processing > organelle machinery > RNA modification > C-to-U RNA editing > PPR-type RNA editing factor activities > RNA editing factor (OTP86) (1):
- OTP86 (Tetratricopeptide repeat (TPR)-like superfamily protein)

RNA processing > organelle machinery > RNA modification > C-to-U RNA editing > PPR-type RNA editing factor activities > RNA editing factor (OTP82) (1):
OTP82

RNA processing > organelle machinery > RNA modification > C-to-U RNA editing > PPR-type RNA editing factor activities > RNA editing factor (LPA66) (1):
QL09p044438

RNA processing > organelle machinery > RNA modification > C-to-U RNA editing > PPR-type RNA editing factor activities > RNA editing factor (RARE1) (1):
RARE1

RNA processing > organelle machinery > RNA modification > C-to-U RNA editing > PPR-type RNA editing factor activities > RNA editing factor (ECD1) (1):
- EMB2261 (Tetratricopeptide repeat (TPR)-like superfamily protein)

RNA processing > organelle machinery > RNA modification > C-to-U RNA editing > PPR-type RNA editing factor activities > RNA editing factor (CRR4) (1):
- CRR4 (Pentatricopeptide repeat (PPR) superfamily protein)

RNA processing > organelle machinery > RNA modification > C-to-U RNA editing > PPR-type RNA editing factor activities > RNA editing factor (OTP90) (1):
- LOC115965702 (Pentatricopeptide repeat (PPR) superfamily protein)

RNA processing > organelle machinery > RNA modification > C-to-U RNA editing > PPR-type RNA editing factor activities > RNA editing factor (PPME) (2):
- LOC115967392 (pentatricopeptide repeat-containing protein At3g18020-like)
- LOC115967459 (pentatricopeptide repeat-containing protein At3g18020-like)

RNA processing > organelle machinery > RNA modification > C-to-U RNA editing > PPR-type RNA editing factor activities > RNA editing factor (DOT4) (1):
- QL05p048356

RNA processing > organelle machinery > RNA modification > C-to-U RNA editing > PPR-type RNA editing factor activities > RNA editing factor (MEF8-group) (3):
- LOC115950619 (pentatricopeptide repeat-containing protein At4g32450, mitochondrial-like)
- LOC115963688 (pentatricopeptide repeat-containing protein At4g32450, mitochondrial-like)
- LOC115974991 (pentatricopeptide repeat-containing protein At4g32450, mitochondrial-like)

RNA processing > organelle machinery > RNA modification > C-to-U RNA editing > PPR-type RNA editing factor activities > RNA editing factor (PDM2) (1):
- QL10p025368

RNA processing > organelle machinery > RNA modification > C-to-U RNA editing > PPR-type RNA editing factor activities > RNA editing factor (CWM1) (1):
- LOC115988367 (Pentatricopeptide repeat (PPR-like) superfamily protein)

RNA processing > organelle machinery > RNA modification > C-to-U RNA editing > PPR-type RNA editing factor activities > RNA editing factor (CRR2) (1):
- CRR2 (Tetratricopeptide repeat (TPR)-like superfamily protein)

RNA processing > organelle machinery > RNA modification > C-to-U RNA editing > PPR-type RNA editing factor activities > RNA editing factor (COD1) (1):
- QL07p008722

RNA processing > organelle machinery > RNA modification > C-to-U RNA editing > PPR-type RNA editing factor activities > RNA editing factor (PGN) (3):
- LOC115980043 (putative pentatricopeptide repeat-containing protein At1g56570)
- QL03p016523
- QL03p016636

RNA processing > organelle machinery > RNA modification > C-to-U RNA editing > PPR-type RNA editing factor activities > RNA editing factor (MEF9) (1):
QL11p052526

RNA processing > organelle machinery > RNA modification > C-to-U RNA editing > PPR-type RNA editing factor activities > RNA editing factor (MEF10) (1):
- QL07p038624

RNA processing > organelle machinery > RNA modification > C-to-U RNA editing > PPR-type RNA editing factor activities > RNA editing factor (MEF11) (1):
LOI1
